A KEGG organism pathway
Organism: Xylophilus rhododendri (Prokaryotes > Bacteria > Betaproteobacteria > Xylophilus)
Derived from the reference map by orthology, which does not show that the pathway is active here.

[Reaction sequence 1 (genes listed for only part of it)]
(1) D-Erythrose 4-phosphate <=> 4-Phospho-D-erythronate. Reaction R01825. No gene is listed for this step.
(2) 4-Phospho-D-erythronate <=> 2-Oxo-3-hydroxy-4-phosphobutanoate. Reaction R04210. No gene is listed for this step.
(3) 2-Oxo-3-hydroxy-4-phosphobutanoate <=> O-Phospho-4-hydroxy-L-threonine. O-Phospho-4-hydroxy-L-threonine + 2-Oxoglutarate <=> 2-Oxo-3-hydroxy-4-phosphobutanoate + L-Glutamate (R05085, EC 2.6.1.52). Catalysed by phosphoserine aminotransferase: serC (GT347_19410).
(4) O-Phospho-4-hydroxy-L-threonine => 2-Amino-3-oxo-4-phosphonooxybutyrate. O-Phospho-4-hydroxy-L-threonine + NAD+ <=> 2-Amino-3-oxo-4-phosphonooxybutyrate + NADH + H+ (R05681, EC 1.1.1.262). Catalysed by 4-hydroxythreonine-4-phosphate dehydrogenase: GT347_00460, pdxA (GT347_09355).
(5) 2-Amino-3-oxo-4-phosphonooxybutyrate => 3-Amino-2-oxopropyl phosphate. 2-Amino-3-oxo-4-phosphonooxybutyrate <=> 3-Amino-2-oxopropyl phosphate + CO2 (R07406, EC 1.1.1.262). Catalysed by 4-hydroxythreonine-4-phosphate dehydrogenase: GT347_00460, pdxA.
(6) 3-Amino-2-oxopropyl phosphate => Pyridoxine phosphate. 3-Amino-2-oxopropyl phosphate + 1-Deoxy-D-xylulose 5-phosphate <=> Pyridoxine phosphate + Orthophosphate + 2 H2O (R05838, EC 2.6.99.2). Catalysed by pyridoxine 5-phosphate synthase: GT347_08505.
(7) Pyridoxine phosphate => Pyridoxal phosphate. Pyridoxine phosphate + Oxygen <=> Hydrogen peroxide + Pyridoxal phosphate (R00278, EC 1.4.3.5). Catalysed by pyridoxamine 5'-phosphate oxidase: pdxH (GT347_03660).

[Further reactions]
  O-Phospho-4-hydroxy-L-threonine => 4-Hydroxy-L-threonine. O-Phospho-4-hydroxy-L-threonine + H2O <=> 4-Hydroxy-L-threonine + Orthophosphate (R05086, EC 4.2.3.1). Catalysed by threonine synthase: GT347_23830.
  Pyridoxine <=> Pyridoxal. Pyridoxine + NADP+ <=> Pyridoxal + NADPH + H+ (R01708, EC 1.1.1.65). Catalysed by pyridoxine 4-dehydrogenase: GT347_20945.
  Pyridoxine <=> Pyridoxal. Pyridoxine + Oxygen <=> Pyridoxal + Hydrogen peroxide (R01711, EC 1.4.3.5). Catalysed by pyridoxamine 5'-phosphate oxidase: pdxH.
  Pyridoxamine phosphate => Pyridoxal phosphate. Pyridoxamine phosphate + H2O + Oxygen <=> Pyridoxal phosphate + Ammonia + Hydrogen peroxide (R00277, EC 1.4.3.5). Catalysed by pyridoxamine 5'-phosphate oxidase: pdxH.
  Pyridoxamine <=> Pyridoxal. Pyridoxamine + H2O + Oxygen <=> Pyridoxal + Ammonia + Hydrogen peroxide (R01710, EC 1.4.3.5). Catalysed by pyridoxamine 5'-phosphate oxidase: pdxH.

This pathway is Vitamin B6 metabolism - Xylophilus rhododendri.
KEGG pathway xyk00750
Class: Metabolism > Metabolism of cofactors and vitamins
